Organism: Zoysia japonica ssp. nagirizaki
Source: MapMan bin assignment (PLAZA 5.0)

Component ATG2 (1):
Zjn_sc00131.1.g00750.1.am.mkhc

Component ATG18 (9):
Zjn_sc00001.1.g01310.1.sm.mk, Zjn_sc00005.1.g05050.1.es.mkhc, Zjn_sc00007.1.g02260.1.sm.mkhc, Zjn_sc00009.1.g01610.1.sm.mkhc, Zjn_sc00011.1.g05190.1.am.mkhc, Zjn_sc00024.1.g01830.1.am.mk, Zjn_sc00034.1.g01970.1.am.mkhc, Zjn_sc00040.1.g02010.1.sm.mkhc, Zjn_sc06936.1.g00010.1.sm.mk

MapMan bin: Protein homeostasis > autophagy > phagophore expansion > membrane shuttling > ATG9-2-18 membrane-recruiting complex
Identifier: 19.3.3.5.1
Parent bin: Protein homeostasis > autophagy > phagophore expansion > membrane shuttling
Child terms with annotated genes: Protein homeostasis > autophagy > phagophore expansion > membrane shuttling > ATG9-2-18 membrane-recruiting complex > component ATG2 (1); Protein homeostasis > autophagy > phagophore expansion > membrane shuttling > ATG9-2-18 membrane-recruiting complex > component ATG18 (9)
